Carbohydrates and related molecules in Hahella ganghwensis DSM 17046
Subsystem of EMBL GEMs Hahella ganghwensis DSM 17046, a genome-scale metabolic model of Hahella ganghwensis DSM 17046. It holds 5 reactions and 3 genes.
The model file names no subsystems; reactions are grouped by the subsystem or pathway that their identifiers have in BiGG, VMH, KEGG or MetaCyc, so a group may be only a fragment of its pathway.

- H2O + Formamide => Formate + Ammonium in the cytosol. FORAMD (EC 3.5.1.49), encoded by WP_020406322.1.
- 2 Glyoxylate + H+ => CO2 + 2 Hydroxy 3 oxopropanoate in the cytosol. Glyoxalate carboligase (EC 4.1.1.47), no gene assigned.
- (R)-Glycerate + NAD+ <=> H+ + NADH + 2 Hydroxy 3 oxopropanoate in the cytosol. 2 hydroxy 3 oxopropionate reductase  NAD (EC 1.1.1, 1.1.1.60), encoded by WP_020409426.1.
- ATP + 2-Inosose => ADP + Dihydroxyacetone phosphate + 2 H+ + Malonate semialdehyde in the cytosol. Inositol catabolic reactions  lumped, no gene assigned.
- 2 H2O + Dextrin => 2 D-Glucose in the cytosol. Maltodextrin glucosidase  dextrin, encoded by WP_020405716.1.

Genes: WP_020406322.1, WP_020409426.1, WP_020405716.1